A KEGG organism pathway
Organism: Pseudomonas inefficax (Prokaryotes > Bacteria > other Gammaproteobacteria > Pseudomonas)
Derived from the reference map by orthology, which does not show that the pathway is active here.
Only part of this genome's gene assignments is listed here.

Reactions
  2-Fluorobenzoate => 2-Fluorocyclohexadiene-cis,cis-1,2-diol-1-carboxylate. 2-Fluorobenzoate + NADH + H+ + Oxygen <=> 2-Fluorocyclohexadiene-cis,cis-1,2-diol-1-carboxylate + NAD+ (R08100, EC 1.14.12.10). Catalysed by benzoate/toluate 1,2-dioxygenase subunit alpha: benA (RIN61_25030); benzoate/toluate 1,2-dioxygenase subunit beta: benB (RIN61_25035); benzoate/toluate 1,2-dioxygenase reductase component: benC (RIN61_25040).
  2-Fluorobenzoate => 6-Fluorocyclohexadiene-cis,cis-1,2-diol-1-carboxylate. 2-Fluorobenzoate + NADH + H+ + Oxygen <=> 6-Fluorocyclohexadiene-cis,cis-1,2-diol-1-carboxylate + NAD+ (R08101, EC 1.14.12.10). Catalysed by benzoate/toluate 1,2-dioxygenase subunit alpha: benA; benzoate/toluate 1,2-dioxygenase subunit beta: benB; benzoate/toluate 1,2-dioxygenase reductase component: benC.
  3-Fluorocatechol => 2-Fluoro-cis,cis-muconate. 3-Fluorocatechol + Oxygen <=> 2-Fluoro-cis,cis-muconate (R08114, EC 1.13.11.1). Catalysed by catechol 1,2-dioxygenase: catA (RIN61_25055).
  4-Fluorocatechol => 3-Fluoro-cis,cis-muconate. 4-Fluorocatechol + Oxygen <=> 3-Fluoro-cis,cis-muconate (R08115, EC 1.13.11.1). Catalysed by catechol 1,2-dioxygenase: catA.
  3-Fluoro-cis,cis-muconate <=> 4-Fluoromuconolactone (R08116, EC 5.5.1.1). Catalysed by muconate cycloisomerase: RIN61_01115.
  3-Fluorobenzoate => 3-Fluorocyclohexadiene-cis,cis-1,2-diol-1-carboxylate. 3-Fluorobenzoate + NADH + Oxygen + H+ <=> 3-Fluorocyclohexadiene-cis,cis-1,2-diol-1-carboxylate + NAD+ (R08108, EC 1.14.12.10). Catalysed by benzoate/toluate 1,2-dioxygenase subunit alpha: benA; benzoate/toluate 1,2-dioxygenase subunit beta: benB; benzoate/toluate 1,2-dioxygenase reductase component: benC.
  3-Fluorocyclohexadiene-cis,cis-1,2-diol-1-carboxylate => 3-Fluorocatechol. 3-Fluorocyclohexadiene-cis,cis-1,2-diol-1-carboxylate + NAD+ <=> 3-Fluorocatechol + NADH + CO2 + H+ (R08111, EC 1.3.1.25). Catalysed by dihydroxycyclohexadiene carboxylate dehydrogenase: RIN61_25045.
  3-Fluorobenzoate => 5-Fluorocyclohexadiene-cis,cis-1,2-diol-1-carboxylate. 3-Fluorobenzoate + NADH + H+ + Oxygen <=> 5-Fluorocyclohexadiene-cis,cis-1,2-diol-1-carboxylate + NAD+ (R08109, EC 1.14.12.10). Catalysed by benzoate/toluate 1,2-dioxygenase subunit alpha: benA; benzoate/toluate 1,2-dioxygenase subunit beta: benB; benzoate/toluate 1,2-dioxygenase reductase component: benC.
  5-Fluorocyclohexadiene-cis,cis-1,2-diol-1-carboxylate => 4-Fluorocatechol. 5-Fluorocyclohexadiene-cis,cis-1,2-diol-1-carboxylate + NAD+ <=> 4-Fluorocatechol + NADH + CO2 + H+ (R08112, EC 1.3.1.25). Catalysed by dihydroxycyclohexadiene carboxylate dehydrogenase: RIN61_25045.
  4-Fluorobenzoate => 4-Fluorocyclohexadiene-cis,cis-1,2-diol-1-carboxylate. 4-Fluorobenzoate + NADH + H+ + Oxygen <=> 4-Fluorocyclohexadiene-cis,cis-1,2-diol-1-carboxylate + NAD+ (R08110, EC 1.14.12.10). Catalysed by benzoate/toluate 1,2-dioxygenase subunit alpha: benA; benzoate/toluate 1,2-dioxygenase subunit beta: benB; benzoate/toluate 1,2-dioxygenase reductase component: benC.
  4-Fluorocyclohexadiene-cis,cis-1,2-diol-1-carboxylate => 4-Fluorocatechol. 4-Fluorocyclohexadiene-cis,cis-1,2-diol-1-carboxylate + NAD+ <=> 4-Fluorocatechol + NADH + CO2 + H+ (R08113, EC 1.3.1.25). Catalysed by dihydroxycyclohexadiene carboxylate dehydrogenase: RIN61_25045.

Name of this pathway: Fluorobenzoate degradation - Pseudomonas inefficax
KEGG pathway pix00364
Class: Metabolism > Xenobiotics biodegradation and metabolism
